Tricarboxylic acid cycle in Marinobacter daqiaonensis

Class: Carbohydrate metabolism. Proteins placed by automatic annotation (unreviewed entries).

Sub-pathway: succinate from succinyl-CoA (ligase route)
Step 1 of 1: succinate--CoA ligase (ADP-forming) (EC 6.2.1.5); succinate--CoA ligase (GDP-forming) (EC 6.2.1.4). Genes: sucC (SAMN05216203_0269, A0A1I6GME0), sucD (SAMN05216203_0270, A0A1I6GME3)
  succinate + ATP + CoA = succinyl-CoA + ADP + phosphate [RHEA:17661]
  GTP + succinate + CoA = succinyl-CoA + GDP + phosphate [RHEA:22120]

Sub-pathway: fumarate from succinate (eukaryal route)
Step 1 of 1: succinate dehydrogenase (EC 1.3.5.1). Genes: SAMN05216203_0264 (A0A1I6GM80)
  a quinone + succinate = fumarate + a quinol [RHEA:40523]

Sub-pathway: (S)-malate from fumarate
Step 1 of 1: fumarate hydratase (EC 4.2.1.2). Genes: fumC (SAMN05216203_1677, A0A1I6I004)
  (S)-malate = fumarate + H2O [RHEA:12460]

Sub-pathway: oxaloacetate from (S)-malate (quinone route)
Step 1 of 1: malate dehydrogenase (quinone) (EC 1.1.5.4). Genes: mqo (SAMN05216203_0389, A0A1I6GRC9), mqo (SAMN05216203_1648, A0A1I6HY22), mqo (SAMN05216203_1807, A0A1I6I4G3)
  (S)-malate + a quinone = a quinol + oxaloacetate [RHEA:46012]

Sub-pathway: isocitrate from oxaloacetate
Step 1 of 2: citrate synthase (unknown stereospecificity) (EC 2.3.3.16); citrate (Si)-synthase (EC 2.3.3.1). Genes: SAMN05216203_0261 (A0A1I6GMH3)
  oxaloacetate + acetyl-CoA + H2O = citrate + CoA + H(+) [RHEA:16845]
Step 1 of 2: citrate synthase (unknown stereospecificity) (EC 2.3.3.16); citrate (Si)-synthase (EC 2.3.3.1); 2-methylcitrate synthase (EC 2.3.3.5). Genes: SAMN05216203_0664 (A0A1I6H075)
  oxaloacetate + acetyl-CoA + H2O = citrate + CoA + H(+) [RHEA:16845]
  propanoyl-CoA + oxaloacetate + H2O = (2S,3S)-2-methylcitrate + CoA + H(+) [RHEA:23780]
Step 2 of 2: aconitate hydratase (EC 4.2.1.3). Genes: SAMN05216203_3125 (A0A1I6JPL9)
  citrate = D-threo-isocitrate [RHEA:10336]
Step 2 of 2: aconitate hydratase (EC 4.2.1.3); 2-methylisocitrate dehydratase (EC 4.2.1.99). Genes: SAMN05216203_0835 (A0A1I6H3G8)
  citrate = D-threo-isocitrate [RHEA:10336]
  (2S,3R)-3-hydroxybutane-1,2,3-tricarboxylate = 2-methyl-cis-aconitate + H2O [RHEA:17941]

Not placed at a step:
Other members. Genes: SAMN05216203_0263 (A0A1I6GMJ3)
